Organism: Aegilops tauschii
Source: PlantRegMap
Method: promoter scan with the factor's binding motif, no further support

Genes with the motif in their promoter (1481):
F775_24903 F775_17042 F775_07525 F775_32034 F775_04847 F775_17539 F775_28285 F775_18476 F775_13270 F775_28796 F775_17682 F775_15517 F775_08894 F775_17112 F775_21313 F775_23513 F775_26651 F775_23714 F775_29181 F775_28403 F775_25390 F775_17166 F775_30689 F775_23324 EPlATAG00000001257
F775_00972 EPlATAG00000001573 F775_00395 EPlATAG00000002430 F775_19520 F775_15455 F775_28977 EPlATAG00000002889 F775_01968 F775_12356 F775_27898 F775_21322 F775_25882 F775_22005 F775_16143 F775_15830 F775_28714 F775_11676 F775_26339 F775_32930 F775_09515 F775_00281 F775_04821 F775_16987 F775_02509
F775_29877 F775_20152 F775_42659 F775_06698 F775_07763 F775_03891 F775_08177 EPlATAG00000002843 F775_11497 F775_20725 EPlATAG00000001715 F775_04099 F775_18171 F775_42992 EPlATAG00000002718 F775_10918 F775_05655 F775_32170 F775_22195 F775_22338 F775_25430 F775_07315 F775_04808 F775_19309 F775_28104
F775_43184 F775_22566 F775_28912 F775_21153 F775_52195 F775_17861 F775_18729 F775_30001 F775_13145 EPlATAG00000001043 F775_00255 EPlATAG00000002671 F775_23646 F775_12917 F775_43028 F775_18115 F775_09888 F775_27001 F775_00130 F775_06092 F775_13325 F775_31754 F775_22817 F775_52159 F775_18965
F775_15225 EPlATAG00000010018 EPlATAG00000001400 F775_06945 F775_01934 EPlATAG00000001963 F775_22852 F775_09609 F775_22261 F775_01420 EPlATAG00000010016 F775_33194 F775_03440 F775_28141 EPlATAG00000001939 F775_11268 F775_05306 F775_12482 F775_27346 F775_02070 F775_10433 F775_22687 F775_32022 F775_31784 F775_14189
F775_22644 F775_19432 F775_43411 F775_24127 F775_28991 F775_32311 F775_27559 F775_25827 F775_21329 F775_21847 F775_00144 F775_22547 F775_21190 F775_30005 F775_02107 F775_09376 F775_31502 F775_01372 F775_05704 F775_25498 F775_31389 F775_42752 F775_27878 F775_15023 F775_12529
F775_25061 F775_23210 F775_12366 F775_12723 F775_01840 F775_16986 F775_14642 F775_17851 F775_29155 F775_19684 F775_52610 F775_32555 F775_19736 F775_15639 F775_10882 F775_25838 F775_24741 F775_08627 F775_01435 F775_52628 EPlATAG00000001221 F775_12916 F775_21556 F775_15400 F775_33272
F775_22973 F775_11851 F775_11869 F775_12172 F775_16232 F775_21495 F775_23303 F775_43239 F775_05640 F775_44080 F775_05078 F775_23645 F775_01485 EPlATAG00000000461 F775_06694 F775_11922 F775_23316 F775_13313 F775_11251 EPlATAG00000001827 F775_03448 F775_08621 F775_25693 F775_18528 EPlATAG00000000728
F775_02872 F775_31642 F775_03948 F775_20107 F775_32474 F775_22013 F775_08727 F775_43500 F775_10905 EPlATAG00000000998 F775_05493 F775_32492 F775_26476 F775_08535 F775_02701 F775_21683 F775_08870 F775_32752 F775_09097 F775_28107 F775_22365 F775_19988 F775_18856 F775_21390 F775_07805
F775_29092 F775_10362 F775_32649 F775_06104 F775_01828 F775_03826 F775_01696 F775_43486 F775_27865 F775_24921 F775_20944 F775_00497 F775_04207 F775_19257 F775_20992 F775_00636 F775_00797 F775_19101 F775_11585 F775_07727 F775_32828 F775_00100 F775_14435 EPlATAG00000001769 F775_15084
F775_14391 F775_04332 F775_25666 F775_15020 F775_17025 F775_01919 F775_05289 F775_21975 F775_24275 EPlATAG00000000775 F775_01111 F775_23536 EPlATAG00000000187 EPlATAG00000000881 F775_14006 F775_13691 F775_17924 F775_11193 F775_31979 F775_25553 F775_01798 F775_24580 EPlATAG00000000520 F775_24439 EPlATAG00000002272
F775_52373 F775_23919 F775_14929 F775_13677 F775_29341 F775_03764 F775_07996 F775_32444 F775_00246 F775_02355 F775_10386 EPlATAG00000001691 F775_22872 F775_19911 F775_19448 F775_23637 F775_31112 F775_09205 F775_07524 F775_43170 F775_26848 F775_01244 F775_21784 F775_25269 F775_31627
F775_26497 F775_42340 EPlATAG00000002644 F775_10193 F775_11278 F775_22188 F775_13348 F775_13717 F775_25901 F775_28779 F775_15491 EPlATAG00000001926 F775_14364 F775_01750 F775_00597 F775_24123 F775_33204 F775_31521 F775_27867 F775_07847 F775_20626 F775_19868 EPlATAG00000000950 F775_20329 F775_19106
EPlATAG00000010065 F775_29462 F775_26741 F775_00728 F775_11368 F775_06561 F775_30318 F775_23465 F775_05527 EPlATAG00000001133 F775_15063 F775_04406 EPlATAG00000002399 F775_15116 F775_05461 F775_09509 F775_03726 F775_00354 F775_03384 F775_30808 F775_29573 F775_14820 F775_27416 F775_43006 F775_07740
F775_27948 F775_26650 F775_20197 F775_04233 F775_00258 F775_21385 F775_05625 F775_23977 F775_10815 F775_27586 F775_16410 F775_01295 F775_24361 F775_12612 F775_17802 F775_00787 F775_27424 F775_15177 F775_33278 F775_10462 F775_28530 F775_06937 F775_08961 F775_03357 F775_02944
F775_26100 F775_29245 F775_18050 F775_52666 F775_23191 F775_03756 F775_07572 F775_09801 F775_20940 F775_05344 F775_26795 F775_21617 F775_10841 F775_14065 EPlATAG00000000997 F775_42964 F775_04801 F775_02106 F775_27437 F775_09233 F775_25215 F775_05944 F775_09158 F775_32138 F775_07192
F775_24604 F775_00655 F775_16104 F775_23398 F775_27543 F775_20418 F775_14816 F775_01751 F775_26873 F775_20100 F775_01643 F775_06139 F775_10340 EPlATAG00000001637 EPlATAG00000001166 F775_06166 F775_20099 F775_30479 F775_23151 F775_31968 F775_20255 F775_23084 F775_16883 F775_32120 F775_29970
EPlATAG00000001508 F775_15834 F775_43996 F775_43782 F775_43770 F775_28188 F775_23039 F775_52671 EPlATAG00000001701 F775_11349 F775_08149 F775_52543 EPlATAG00000001938 F775_31855 F775_28918 F775_23818 F775_23205 F775_16822 F775_19229 F775_00929 F775_12782 F775_02074 F775_01008 F775_42691 EPlATAG00000000560
F775_52045 F775_28856 F775_06359 F775_18168 F775_28328 F775_31904 F775_19812 F775_27516 F775_52575 F775_24359 F775_25312 F775_12374 F775_42827 F775_04391 F775_05886 F775_12627 EPlATAG00000010066 F775_11556 F775_10382 F775_52101 F775_23237 F775_10177 F775_18745 EPlATAG00000002590 F775_14871
F775_05090 F775_27134 F775_09443 F775_01049 F775_15380 F775_13642 EPlATAG00000001934 F775_17306 F775_01958 F775_03843 F775_13480 F775_52215 F775_10364 F775_24257 F775_10203 F775_02287 F775_15384 F775_11005 F775_19023 F775_26703 F775_18326 F775_24231 F775_09076 F775_02066 EPlATAG00000000342
F775_12072 F775_27613 F775_21373 F775_09694 F775_22735 F775_42503 EPlATAG00000002588 F775_07558 F775_17981 F775_22077 EPlATAG00000002155 F775_20976 F775_22255 F775_23115 F775_01035 F775_12759 F775_52063 F775_18053 F775_01865 F775_23981 F775_23430 F775_17099 F775_01323 F775_17517 F775_27304
F775_21067 F775_09404 F775_19302 F775_30302 F775_13979 F775_11862 F775_27356 EPlATAG00000000150 F775_03277 F775_01667 F775_22027 F775_14015 F775_11863 F775_25688 EPlATAG00000001432 F775_19483 F775_18690 F775_26834 F775_11820 F775_31869 F775_03947 F775_06625 F775_19796 F775_09065 F775_23774
F775_11610 F775_05263 F775_03534 F775_43093 F775_05060 F775_13288 F775_18885 F775_24350 F775_01098 F775_15119 F775_20975 F775_17853 EPlATAG00000000541 F775_19255 EPlATAG00000010086 EPlATAG00000002300 F775_22076 F775_02237 F775_15027 F775_04434 F775_32627 F775_22772 F775_30735 F775_26859 EPlATAG00000002172
F775_01493 F775_23199 F775_05193 F775_10694 F775_26614 F775_08803 EPlATAG00000001230 F775_31514 EPlATAG00000010042 F775_17747 F775_25576 F775_29714 EPlATAG00000002782 F775_23329 F775_11993 F775_30136 F775_01979 EPlATAG00000001575 F775_12192 F775_04540 F775_08346 EPlATAG00000000286 F775_20342 F775_24455 F775_14387
F775_27553 F775_21410 F775_17354 F775_23884 EPlATAG00000000945 F775_31770 F775_22102 F775_25974 EPlATAG00000000876 F775_30383 F775_13764 F775_09748 F775_07531 F775_05560 F775_23129 F775_09040 F775_32970 F775_52382 F775_02850 F775_01966 F775_25824 F775_09305 F775_20271 F775_02037 F775_29118
F775_19549 F775_04875 F775_28503 F775_28101 F775_08401 F775_01911 F775_52273 F775_19995 F775_24220 EPlATAG00000000629 F775_10624 F775_05211 F775_21701 F775_11200 F775_30596 F775_01617 F775_29862 EPlATAG00000010055 F775_30151 EPlATAG00000002645 F775_07869 F775_08130 F775_06719 EPlATAG00000002057 F775_31729
F775_28247 F775_42391 F775_09352 F775_30827 EPlATAG00000000491 F775_24118 F775_11289 F775_11658 F775_02826 F775_04660 F775_30040 F775_16463 F775_17656 EPlATAG00000010058 EPlATAG00000000769 F775_18149 F775_31589 F775_43320 EPlATAG00000002643 F775_13308 F775_03283 F775_52659 F775_29189 F775_13161 F775_13488
F775_27862 F775_26927 F775_25132 F775_08887 F775_30245 F775_13437 F775_42346 F775_23254 F775_15611 F775_27166 F775_31245 F775_23323 F775_28903 F775_04235 F775_27510 F775_14635 F775_23953 F775_23687 F775_15096 F775_09270 F775_23463 F775_43711 F775_06456 F775_17035 F775_12820
F775_30237 F775_17368 F775_00687 F775_11394 F775_10664 F775_16853 F775_07764 F775_13590 F775_00570 F775_08052 F775_42942 F775_02112 F775_08750 F775_33186 F775_33094 F775_20318 EPlATAG00000000915 F775_16239 F775_27779 F775_15724 F775_09394 F775_12702 F775_10217 F775_52708 F775_29882
F775_21417 F775_23384 F775_08191 F775_19213 F775_23258 EPlATAG00000002937 F775_20611 F775_06634 F775_26378 F775_02124 F775_08429 F775_17855 F775_12370 F775_12809 F775_22758 F775_05928 F775_16577 F775_24788 F775_17139 F775_11508 F775_13911 F775_06889 F775_19227 F775_09007 F775_19099
F775_27012 F775_28210 F775_02948 F775_30704 F775_31239 F775_17896 F775_13713 F775_15837 F775_17966 F775_03951 F775_24413 F775_30103 F775_16318 F775_02683 F775_13463 EPlATAG00000000126 F775_02402 F775_20678 F775_05945 F775_00561 F775_52700 F775_00862 F775_29650 F775_01125 F775_42742
F775_01734 F775_07155 F775_22058 F775_25396 F775_13966 F775_25068 F775_04270 F775_30613 F775_01469 F775_23153 F775_18751 F775_16293 F775_12610 F775_15735 F775_17240 F775_17071 F775_02526 F775_24815 F775_20409 F775_12125 F775_18049 F775_08920 F775_21687 F775_00439 F775_16864
F775_42338 F775_22540 F775_31910 EPlATAG00000003077 F775_15228 F775_29754 F775_20595 F775_11648 F775_17938 F775_10391 F775_32398 F775_18765 EPlATAG00000001811 F775_27173 F775_10939 F775_09186 EPlATAG00000000704 F775_28230 F775_03012 F775_52069 F775_00430 F775_12198 F775_52566 F775_21581 F775_12155
F775_18256 F775_10111 F775_05014 F775_29426 F775_07255 F775_31503 F775_22640 F775_25246 F775_32901 F775_00268 F775_17686 F775_05669 F775_27995 F775_28170 F775_28195 F775_20768 EPlATAG00000000045 F775_06898 F775_23782 F775_43164 F775_11231 F775_16249 F775_06665 F775_43761 F775_22556
F775_02041 F775_01152 F775_31399 F775_19011 F775_02353 F775_28661 F775_52261 F775_28994 F775_00826 EPlATAG00000010051 F775_21256 F775_30951 F775_23616 F775_26245 F775_12914 F775_21201 F775_08733 F775_00715 F775_31966 F775_10246 F775_07477 F775_02892 F775_32335 F775_52570 EPlATAG00000000545
F775_11643 F775_21169 F775_43750 F775_16002 F775_15498 F775_15601 F775_26948 F775_31842 F775_33245 F775_26009 F775_42921 F775_29996 F775_04919 F775_32182 F775_04805 F775_05273 EPlATAG00000001484 F775_28481 F775_10030 F775_10199 F775_10545 F775_03460 F775_02517 F775_28299 EPlATAG00000002523
F775_28677 F775_13346 F775_15290 F775_04597 F775_16347 F775_28327 F775_09564 F775_14039 F775_10603 F775_14301 F775_27058 F775_10256 F775_29304 F775_10583 F775_10264 F775_03023 F775_15973 F775_13543 F775_43498 F775_29284 F775_03091 F775_24424 F775_14996 F775_32485 F775_16115
F775_32626 F775_14930 EPlATAG00000001387 F775_17711 F775_03220 F775_10792 F775_01738 F775_07159 F775_12564 F775_20126 EPlATAG00000001455 F775_23836 F775_27244 F775_25311 F775_25640 F775_21552 F775_30892 F775_08525 F775_26381 F775_18509 F775_52538 F775_02548 F775_08409 F775_12241 F775_08189
F775_26949 F775_18976 F775_00882 F775_03959 F775_06544 EPlATAG00000002656 F775_10945 F775_30400 F775_21517 F775_07244 F775_43036 F775_19061 F775_18532 F775_19281 F775_21957 F775_14737 F775_16481 F775_06680 F775_17295 F775_24276 F775_18761 F775_43265 F775_06581 F775_33002 F775_28573
EPlATAG00000000234 F775_24204 F775_25261 F775_11920 F775_16440 F775_31843 F775_15415 F775_11428 EPlATAG00000001233 F775_24742 EPlATAG00000001234 F775_08513 F775_11432 F775_08320 F775_20583 F775_23575 F775_04033 F775_05049 EPlATAG00000001465 F775_16738 F775_14935 F775_02436 F775_13156 F775_26016 F775_28666
F775_29617 F775_15070 F775_24199 F775_32722 F775_31270 F775_33170 F775_32300 F775_04147 F775_24001 F775_11766 F775_14268 F775_07929 F775_23466 F775_25779 F775_19557 F775_07045 F775_16423 F775_09782 F775_31159 F775_24268 F775_00447 F775_12588 F775_18250 F775_24377 EPlATAG00000001878
F775_09925 F775_06824 F775_16554 F775_24457 F775_05639 F775_07052 F775_30749 F775_13336 F775_21545 F775_14022 F775_07022 F775_28380 F775_32978 F775_31906 EPlATAG00000001095 F775_25338 F775_06214 F775_02629 F775_32826 F775_24513 F775_27774 EPlATAG00000002900 F775_10139 EPlATAG00000001459 F775_25718
F775_52300 F775_19654 F775_17554 F775_44066 F775_20065 EPlATAG00000010110 F775_29696 F775_29474 F775_28723 F775_16141 F775_21265 F775_30602 F775_32171 F775_26483 F775_30381 F775_23338 EPlATAG00000000495 F775_32133 EPlATAG00000002542 F775_43564 F775_26317 F775_22769 F775_16512 F775_32560 F775_16203
F775_06806 F775_21099 F775_05590 F775_29225 F775_08100 F775_05232 F775_01482 F775_12973 F775_00837 F775_17299 F775_20343 F775_13648 F775_01876 F775_05047 F775_06844 F775_04137 F775_29915 F775_52683 F775_26775 F775_00282 F775_01079 F775_19301 F775_30964 F775_28484 F775_30110
F775_31212 F775_08514 F775_21858 F775_04138 F775_11217 F775_06243 F775_33297 F775_01494 F775_11123 F775_00850 F775_00622 F775_52521 F775_07611 F775_00593 F775_09163 F775_31535 F775_44075 F775_02737 F775_01284 F775_27560 F775_52436 F775_29935 EPlATAG00000010054 F775_00667 F775_22215
F775_07073 EPlATAG00000002994 F775_07426 F775_01043 F775_01475 F775_22163 F775_29105 F775_01081 F775_03069 F775_23225 F775_27099 F775_13347 F775_26670 F775_52377 F775_22496 F775_24284 F775_18253 F775_10182 F775_28436 F775_11809 F775_42596 F775_09608 F775_10287 F775_42404 F775_07691
F775_31598 F775_17259 F775_04872 F775_03537 F775_03573 F775_26782 EPlATAG00000002834 F775_00540 F775_23317 F775_43451 F775_10366 F775_30390 F775_31194 F775_00623 F775_24561 F775_09466 F775_33249 EPlATAG00000010048 EPlATAG00000002574 F775_14505 F775_10686 F775_42832 F775_17310 EPlATAG00000010025 F775_21289
F775_02406 F775_08127 EPlATAG00000002980 F775_42952 F775_03233 F775_04984 F775_04636 F775_25016 F775_11440 F775_00340 F775_15519 F775_08468 F775_16033 F775_27088 F775_27665 F775_42494 F775_29855 F775_30996 EPlATAG00000001236 F775_21352 F775_21834 F775_29137 F775_29495 F775_23607 F775_52391
F775_00284 F775_25091 F775_10277 F775_43932 F775_23419 F775_42583 F775_08589 F775_22078 F775_07997 F775_00726 F775_06601 F775_06666 F775_00153 F775_30410 F775_11409 F775_00309 F775_16097 F775_32645 F775_20421 F775_31486 F775_16051 F775_05089 F775_06997 EPlATAG00000000186 F775_21881
F775_24841 F775_06348 F775_09181 F775_12309 F775_14124 F775_01895 F775_01446 F775_26488 F775_03149 F775_28307 F775_20264 F775_23875 EPlATAG00000010059 F775_06878 F775_43150 F775_04694 F775_28323 F775_18671 F775_28529 F775_06985 F775_23460 F775_10673 F775_14592 F775_27814 F775_24143
F775_10429 F775_05123 F775_31463 F775_26978 F775_02612 F775_21137 F775_20070 F775_09982 EPlATAG00000002169 F775_30733 F775_04057 F775_16708 F775_18363 EPlATAG00000010014 F775_05766 F775_12150 F775_03399 F775_07028 F775_19721 F775_29439 F775_13124 F775_42584 F775_03706 F775_18924 F775_29299
F775_16451 F775_23651 F775_08395 F775_26908 F775_24945 F775_03798 F775_12363 F775_18771 EPlATAG00000000329 F775_02933 F775_09102 F775_15941 F775_05752 F775_15183 F775_19940 F775_28683 F775_18730 F775_04629 F775_32107 F775_19311 F775_02512 EPlATAG00000001875 F775_23438 F775_12868 F775_16326
F775_32572 F775_15337 F775_26361 F775_16226 F775_27268 F775_28781 F775_09227 F775_00160 F775_24784 F775_05467 F775_24239 F775_22297 F775_42455 F775_14017 F775_30999 F775_27529 F775_27316 F775_13760 F775_04187 F775_00261 F775_14598 F775_28165 F775_03402 F775_23630 F775_32146
F775_28762 F775_16624 F775_29436 F775_30685 F775_23688 EPlATAG00000000277 F775_02020 F775_52317 F775_19992 F775_28924 F775_32240 F775_25649 F775_33119 F775_26746 F775_01337 F775_08626 F775_16950 F775_31181 F775_01062 F775_21770 F775_29103 F775_16066 F775_10126 F775_24369 F775_22409
F775_02561 F775_21300 F775_28687 F775_25135 F775_31118 EPlATAG00000002490 F775_23495 F775_16439 F775_23337 F775_29841 F775_13924 F775_24943 EPlATAG00000001081 F775_18490 F775_15275 EPlATAG00000002919 F775_52320 F775_08428 F775_00832 F775_20641 F775_00232 F775_10337 F775_26299 F775_28513 F775_28590
F775_13467 F775_30868 F775_02244 F775_18953 EPlATAG00000000251 F775_17376 F775_17454 F775_21922 F775_29329 F775_23597 F775_27714 F775_13871 F775_28942 F775_18264 F775_12011 EPlATAG00000010027 F775_21650 F775_11679 F775_02977 F775_19688 F775_28377 F775_17813 F775_19683 F775_24102 F775_10572
F775_22778 F775_03178 F775_04675 F775_52518 F775_03258 F775_26285 F775_10990 F775_15966 F775_30957 F775_15101 F775_25050 F775_21023 F775_07276 F775_30722 F775_25726 F775_15407 F775_44055 F775_32457 F775_21679 F775_22237 F775_14352 F775_01239 EPlATAG00000001063 F775_25749 F775_11020
F775_22230 F775_32446 F775_29571 F775_24456 F775_42857 F775_01156 F775_11355 F775_24802 F775_07321 F775_10043 F775_08764 F775_05726 F775_03746 F775_12026 F775_19874 F775_18318 F775_28050 F775_05087 F775_07077 F775_04973 F775_23488 F775_19527 F775_25777 F775_06178 F775_24347
F775_33045 F775_30931 F775_30223 F775_43171 F775_24416 F775_12044 F775_13621 F775_07287 F775_03418 F775_03567 F775_26622 F775_20293 F775_14279 EPlATAG00000000636 F775_18748 F775_01163 F775_07516 F775_16300 F775_28658 F775_25601 F775_52200 F775_42280 F775_25317 F775_03471 F775_07427
F775_23789 F775_20349 F775_12911 F775_03950 F775_42593 F775_14649

Regulon: F775_32978 targets
